Organism: Thiolapillus brandeum Hiromi 1, genome GCF_000828615.1 (Gammaproteobacteria); 9 of 9 orthologous groups of one pathway present.

- FolE, GTP cyclohydrolase I (COG0302; EC 3.5.4.16): TBH_RS10005 (WP_052470074.1, 188 aa)
- FolE2, GTP cyclohydrolase II (COG1469; EC 3.5.4.16): TBH_RS06150 (WP_041066594.1, 266 aa)
- NIF3, GTP cyclohydrolase II (COG0327; EC 3.5.4.16): TBH_RS02350 (WP_041065039.1, 249 aa)
- PhoA, Alkaline phosphatase (COG1785; EC 3.1.3.1): TBH_RS07685 (WP_041067189.1, 510 aa)
- FolB, Dihydroneopterin aldolase (COG1539; EC 4.1.2.25): TBH_RS10000 (WP_041068066.1, 122 aa), TBH_RS10660 (WP_041068236.1, 119 aa)
- FolK, 7,8-dihydro-6-hydroxymethylpterin-pyrophosphokinase (COG0801; EC 2.7.6.3): TBH_RS06490 (WP_041066737.1, 161 aa), TBH_RS10655 (WP_041068234.1, 157 aa)
- FolP, Dihydropteroate synthase (COG0294; EC 2.5.1.15): TBH_RS08860 (WP_041067679.1, 276 aa)
- FolC, Folylpolyglutamate synthase/Dihydrofolate synthase (COG0285; EC 6.3.2.12;EC 6.3.2.17): TBH_RS06640 (WP_041066803.1, 427 aa)
- FolA, Dihydrofolate reductase (COG0262; EC 1.5.1.3): TBH_RS00230 (WP_308417059.1, 168 aa)

Pathway or system: Folate biosynthesis.
